Folate biosynthesis in Mycolicibacterium vanbaalenii PYR-1
Subsystem of KBase model GCF_000015305.1, a genome-scale metabolic model of Mycolicibacterium vanbaalenii PYR-1. It holds 13 reactions and 10 genes.
The model file names no subsystems; reactions are grouped by the subsystem or pathway that their identifiers have in BiGG, VMH, KEGG or MetaCyc, so a group may be only a fragment of its pathway.

- L-Glutamine + Chorismate ⇌ L-Glutamate + ADC in the cytosol. chorismate:L-glutamine aminotransferase (EC 2.6.1.85), encoded by MVAN_RS00130 or MVAN_RS00130 or MVAN_RS24155.
- ATP + L-Glutamate + Dihydropteroate → ADP + Phosphate + H+ + Dihydrofolate in the cytosol. 7,8-dihydropteroate:L-glutamate ligase (ADP-forming) (EC 6.3.2.12, 6.3.2.17), encoded by MVAN_RS19795.
- ATP + L-Glutamate + Tetrahydrofolate → ADP + Phosphate + H+ + THF-L-glutamate in the cytosol. Tetrahydrofolate:L-glutamate gamma-ligase (ADP-forming) (EC 6.3.2.17), encoded by MVAN_RS19795.
- ADC → Pyruvate + H+ + ABEE in the cytosol. 4-amino-4-deoxychorismate pyruvate-lyase (EC 4.1.3.38), encoded by MVAN_RS25685.
- ABEE + 2-Amino-4-hydroxy-6-hydroxymethyl-7-8-dihydropteridinediphosphate → PPi + H+ + Dihydropteroate in the cytosol. 2-amino-4-hydroxy-6-hydroxymethyl-7,8-dihydropteridine-diphosphate:4-aminobenzoate 2-amino-4-hydroxydihydropteridine-6-methenyltransferase (EC 2.5.1.15), encoded by MVAN_RS27000.
- ABEE + 6-hydroxymethyl dihydropterin ⇌ H2O + Dihydropteroate in the cytosol. 2-amino-4-hydroxy-6-hydroxymethyl-7,8-dihydropteridine:4-aminobenzoate 2-amino-4-hydroxydihydropteridine-6-methenyltransferase (EC 2.5.1.15), encoded by MVAN_RS27000.
- H2O + GTP → Formamidopyrimidine nucleoside triphosphate in the cytosol. GTP 8,9-hydrolase (EC 3.5.4.16), encoded by MVAN_RS27005.
- H2O + Formamidopyrimidine nucleoside triphosphate ⇌ Formate + H+ + 2,5-Diaminopyrimidine nucleoside triphosphate in the cytosol. formamidopyrimidine nucleoside triphosphate amidohydrolase (EC 3.5.4.16), encoded by MVAN_RS27005.
- 2,5-Diaminopyrimidine nucleoside triphosphate ⇌ 2,5-Diamino-6-(5'-triphosphoryl-3',4'-trihydroxy-2'-oxopentyl)- amino-4-oxopyrimidine in the cytosol. 2,5-Diaminopyrimidine nucleoside triphosphate mutase (EC 3.5.4.16), encoded by MVAN_RS27005.
- 2,5-Diamino-6-(5'-triphosphoryl-3',4'-trihydroxy-2'-oxopentyl)- amino-4-oxopyrimidine → H2O + 7,8-Dihydroneopterin 3'-triphosphate in the cytosol. 2-Amino-4-hydroxy-6-(erythro-1,2,3-trihydroxypropyl) dihydropteridine triphosphate hydrolase (EC 3.5.4.16), encoded by MVAN_RS27005.
- 3 H2O + 7,8-Dihydroneopterin 3'-triphosphate → 3 Phosphate + 3 H+ + Dihydroneopterin in the cytosol. 2-Amino-4-hydroxy-6-(erythro-1,2,3-trihydroxypropyl) dihydropteridine triphosphate phosphohydrolase (alkaline optimum) (EC 3.1.3.1), encoded by MVAN_RS17960 and MVAN_RS05815.
- Dihydroneopterin ⇌ Glycolaldehyde + 6-hydroxymethyl dihydropterin in the cytosol. 2-amino-4-hydroxy-6-(D-erythro-1,2,3-trihydroxypropyl)-7,8-dihydropteridine glycolaldehyde-lyase (EC 4.1.2.25), encoded by MVAN_RS26995.
- ATP + 6-hydroxymethyl dihydropterin ⇌ AMP + H+ + 2-Amino-4-hydroxy-6-hydroxymethyl-7-8-dihydropteridinediphosphate in the cytosol. ATP:2-amino-4-hydroxy-6-hydroxymethyl-7,8-dihydropteridine 6'-pyrophosphotransferase (EC 2.7.6.3), encoded by MVAN_RS26990.